Protein translocation > endoplasmic reticulum > GET post-translational insertion system
Malus domestica, MapMan bin assignment (PLAZA 5.0)

Identifier: 23.3.2
Parent bin: Protein translocation > endoplasmic reticulum
Child terms with annotated genes: Protein translocation > endoplasmic reticulum > GET post-translational insertion system > component GET3 (2); Protein translocation > endoplasmic reticulum > GET post-translational insertion system > component GET1 (3); Protein translocation > endoplasmic reticulum > GET post-translational insertion system > GET4-GET5 scaffold subcomplex (3)

Protein translocation > endoplasmic reticulum > GET post-translational insertion system > component GET3 (2):
- MD02G1195500
- MD07G1125500

Protein translocation > endoplasmic reticulum > GET post-translational insertion system > component GET1 (3):
- MD02G1116800
- MD02G1117000
- MD15G1231800

Protein translocation > endoplasmic reticulum > GET post-translational insertion system > GET4-GET5 scaffold subcomplex (3):
- MD01G1131100
- MD07G1179200
- MD15G1349900
